RNA processing > organelle machinery > post-transcriptional gene expression regulation > mitochondrial transcript stability factor (MTSF1)
Eucalyptus grandis, MapMan bin assignment (PLAZA 5.0)

Identifier: 16.11.5.7
Parent bin: RNA processing > organelle machinery > post-transcriptional gene expression regulation

Genes assigned to this bin (2):
- Eucgr.L00553
- LOC104443740 (pentatricopeptide repeat-containing protein At1g06710, mitochondrial)
